1-deoxy-D-xylulose 5-phosphate biosynthesis in Paraburkholderia bryophila

Class: Metabolic intermediate biosynthesis. Proteins placed by automatic annotation (unreviewed entries).

Sub-pathway: 1-deoxy-D-xylulose 5-phosphate from D-glyceraldehyde 3-phosphate and pyruvate
Step 1 of 1: 1-deoxy-D-xylulose-5-phosphate synthase (EC 2.2.1.7). Genes: dxs (GGD40_006068, A0A7Y9W6M3)
  D-glyceraldehyde 3-phosphate + pyruvate + H(+) = 1-deoxy-D-xylulose 5-phosphate + CO2 [RHEA:12605]
